RNA processing > pre-RNA splicing > spliceosome-associated non-snRNP MOS4-associated complex (MAC) > recruitment to spliceosome
Beta vulgaris subsp. vulgaris, MapMan bin assignment (MapMan store resource 534)

Identifier: 16.1.3.3
Parent bin: RNA processing > pre-RNA splicing > spliceosome-associated non-snRNP MOS4-associated complex (MAC)
Child terms with annotated genes: RNA processing > pre-RNA splicing > spliceosome-associated non-snRNP MOS4-associated complex (MAC) > recruitment to spliceosome > arginine methyltransferase (PRMT5/CAU1) (1)

RNA processing > pre-RNA splicing > spliceosome-associated non-snRNP MOS4-associated complex (MAC) > recruitment to spliceosome > arginine methyltransferase (PRMT5/CAU1) (1):
- bv2_035540_ssmj
